One subsystem of AGORA2 Enterobacter aerogenes ERR2221162, a genome-scale metabolic model of Enterobacter aerogenes ERR2221162, version 2.01: 26 reactions and 26 genes.

- FAD + D-gluconate => 2-Dehydro-D-gluconate + FADH2 in the cytosol. gluconate 2-dehydrogenase (acceptor) (EC 1.1.99.3), encoded by ERR2221162.contigs.RAST.CDS.2890 or ERR2221162.contigs.RAST.CDS.2891 or ERR2221162.contigs.RAST.CDS.2889. MetaNetX MNXR82947.
- ATP + 2-deoxy-D-ribose => 2-deoxy-D-ribose 5-phosphate(2-) + ADP + H+ in the cytosol. Deoxyribokinase (EC 2.7.1.15), encoded by ERR2221162.contigs.RAST.CDS.3715. Rhea 30874; KEGG R02750; MetaNetX MNXR97781.
- 2-deoxy-D-ribose 5-phosphate(2-) <=> Acetaldehyde + Glyceraldehyde 3-phosphate in the cytosol. 2-Deoxy-D-ribose-5-phosphate acetaldehyde-lyase (EC 4.1.2.4), encoded by ERR2221162.contigs.RAST.CDS.2560. MetaNetX MNXR50871.
- Glyceraldehyde 3-phosphate + Sedoheptulose 7-phosphate <=> D-Erythrose 4-phosphate + D-Fructose 6-phosphate in the cytosol. Transaldolase (EC 2.2.1.2), encoded by ERR2221162.contigs.RAST.CDS.1828 or ERR2221162.contigs.RAST.CDS.2730 or ERR2221162.contigs.RAST.CDS.2585. KEGG R01827; MetaNetX MNXR104715.
- Sedoheptulose 1,7-bisphosphate <=> Dihydroxyacetone phosphate + D-Erythrose 4-phosphate in the cytosol. Sedoheptulose 1,7-bisphosphate D-glyceraldehyde-3-phosphate-lyase (EC 4.1.2.13), encoded by ERR2221162.contigs.RAST.CDS.4183 or ERR2221162.contigs.RAST.CDS.1551. MetaNetX MNXR2186.
- D-Erythrose 4-phosphate + D-xylulose 5-phosphate(2-) <=> D-Fructose 6-phosphate + Glyceraldehyde 3-phosphate in the cytosol. Transketolase (EC 2.2.1.1), encoded by ERR2221162.contigs.RAST.CDS.1372 or ERR2221162.contigs.RAST.CDS.4191. KEGG R01830; MetaNetX MNXR104869.
- alpha-D-Ribose 5-phosphate + D-xylulose 5-phosphate(2-) <=> Glyceraldehyde 3-phosphate + Sedoheptulose 7-phosphate in the cytosol. Transketolase (EC 2.2.1.1), encoded by ERR2221162.contigs.RAST.CDS.4191 or ERR2221162.contigs.RAST.CDS.1372. MetaNetX MNXR104868.
- ATP + Sedoheptulose 7-phosphate => ADP + H+ + Sedoheptulose 1,7-bisphosphate in the cytosol. ATPSedoheptulose 7-phosphate 1-phosphotransferase (EC 2.7.1.11), encoded by ERR2221162.contigs.RAST.CDS.2758. MetaNetX MNXR4174.
- 2-Deoxy-D-ribose 1-phosphate <=> 2-deoxy-D-ribose 5-phosphate(2-) in the cytosol. 2-Deoxy-D-Ribose 1-Phosphate 1, 5-Phosphomutase Ec:5.4.2.7, encoded by ERR2221162.contigs.RAST.CDS.2562. MetaNetX MNXR4396.
- beta-D-glucose 6-phosphate + NADP+ <=> 6-phospho-D-glucono-1,5-lactone + H+ + NADPH in the cytosol. beta-D-Glucose-6-phosphateNADP+ 1-oxoreductase (EC 1.1.1.49), encoded by ERR2221162.contigs.RAST.CDS.847. MetaNetX MNXR2456.
- 6-phospho-D-glucono-1,5-lactone + H2O => 6-Phospho-D-gluconate + H+ in the cytosol. 6-Phosphogluconolactonase (EC 3.1.1.31), encoded by ERR2221162.contigs.RAST.CDS.2430. Rhea 12559; KEGG R02035; MetaNetX MNXR102539.
- 6-Phospho-D-gluconate => 2-Dehydro-3-deoxy-D-gluconate 6-phosphate + H2O in the cytosol. 6-phosphogluconate dehydratase (EC 4.2.1.12), encoded by ERR2221162.contigs.RAST.CDS.848. MetaNetX MNXR1874.
- 2-Dehydro-3-deoxy-D-gluconate 6-phosphate => Glyceraldehyde 3-phosphate + Pyruvate in the cytosol. 2-dehydro-3-deoxy-phosphogluconate aldolase (EC 4.1.2.14), no gene assigned.
- 6-Phospho-D-gluconate + NADP+ => CO2 + NADPH + D-ribulose 5-phosphate(2-) in the cytosol. Phosphogluconate Dehydrogenase (EC 1.1.1.351, 1.1.1.44), encoded by ERR2221162.contigs.RAST.CDS.1607. Rhea 10119; KEGG R01528; MetaNetX MNXR100389.
- D-ribulose 5-phosphate(2-) <=> D-xylulose 5-phosphate(2-) in the cytosol. Ribulose 5-Phosphate 3-Epimerase (EC 5.1.3.1), encoded by ERR2221162.contigs.RAST.CDS.1682 or ERR2221162.contigs.RAST.CDS.460. KEGG R01529; MetaNetX MNXR104083.
- alpha-D-Ribose 5-phosphate <=> D-ribulose 5-phosphate(2-) in the cytosol. Ribose-5-Phosphate Isomerase (EC 5.3.1.6), encoded by ERR2221162.contigs.RAST.CDS.4177. MetaNetX MNXR104084.
- 6-Phospho-D-gluconate + NAD+ => CO2 + NADH + D-ribulose 5-phosphate(2-) in the cytosol. phosphogluconate dehydrogenase, NAD-dependent, encoded by ERR2221162.contigs.RAST.CDS.1607. MetaNetX MNXR22552.
- D-Glucose 6-phosphate + NADP+ => 6-phospho-D-glucono-1,5-lactone + H+ + NADPH in the cytosol. glucose 6-phosphate dehydrogenase, encoded by ERR2221162.contigs.RAST.CDS.847.
- D-glucose [periplasm] + H2O [periplasm] + Ubiquinone-8 [cytosol] => D-gluconate [periplasm] + H+ [periplasm] + Ubiquinol-8 [cytosol]. Glucose dehydrogenase (ubiquinone-8 as acceptor), periplasmatic, no gene assigned.
- ATP + D-gluconate => 6-Phospho-D-gluconate + ADP + H+ in the cytosol. gluconokinase (EC 2.7.1.12), encoded by ERR2221162.contigs.RAST.CDS.3043 or ERR2221162.contigs.RAST.CDS.166. Rhea 19436; KEGG R01737; MetaNetX MNXR100390.
- alpha-D-Ribose 1-phosphate <=> alpha-D-Ribose 5-phosphate in the cytosol. Phosphopentomutase (EC 5.4.2.-, 5.4.2.2, 5.4.2.7), encoded by ERR2221162.contigs.RAST.CDS.2562. MetaNetX MNXR103115.
- ATP + alpha-D-Ribose 5-phosphate <=> AMP + H+ + 5-Phospho-alpha-D-ribose 1-diphosphate in the cytosol. Phosphoribosylpyrophosphate Synthetase (EC 2.7.6.1), encoded by ERR2221162.contigs.RAST.CDS.2836. MetaNetX MNXR103215.
- ATP + D-ribose => ADP + H+ + alpha-D-Ribose 5-phosphate in the cytosol. Ribokinase (EC 2.7.1.15), encoded by ERR2221162.contigs.RAST.CDS.3715. MetaNetX MNXR103431.
- ATP + D-ribulose => ADP + H+ + D-ribulose 5-phosphate(2-) in the cytosol. D-Ribulokinase (EC 2.7.1.47), encoded by ERR2221162.contigs.RAST.CDS.2652.
- ATP + L-Ribulose => ADP + H+ + L-Ribulose 5-phosphate in the cytosol. L-ribulokinase (L-ribulose) (EC 2.7.1.16), encoded by ERR2221162.contigs.RAST.CDS.2652. MetaNetX MNXR5448.
- ATP + D-xylulose => ADP + H+ + D-xylulose 5-phosphate(2-) in the cytosol. Xylulokinase (EC 2.7.1.17), encoded by ERR2221162.contigs.RAST.CDS.3970. KEGG R01639; MetaNetX MNXR105255.

Genes: ERR2221162.contigs.RAST.CDS.2890, ERR2221162.contigs.RAST.CDS.2891, ERR2221162.contigs.RAST.CDS.2889, ERR2221162.contigs.RAST.CDS.3715, ERR2221162.contigs.RAST.CDS.2560, ERR2221162.contigs.RAST.CDS.848, ERR2221162.contigs.RAST.CDS.4183, ERR2221162.contigs.RAST.CDS.1551, ERR2221162.contigs.RAST.CDS.847, ERR2221162.contigs.RAST.CDS.1607, ERR2221162.contigs.RAST.CDS.3043, ERR2221162.contigs.RAST.CDS.166, ERR2221162.contigs.RAST.CDS.2758, ERR2221162.contigs.RAST.CDS.2430, ERR2221162.contigs.RAST.CDS.2562, ERR2221162.contigs.RAST.CDS.2836, ERR2221162.contigs.RAST.CDS.2652, ERR2221162.contigs.RAST.CDS.1682, ERR2221162.contigs.RAST.CDS.460, ERR2221162.contigs.RAST.CDS.4177, ERR2221162.contigs.RAST.CDS.1828, ERR2221162.contigs.RAST.CDS.2730, ERR2221162.contigs.RAST.CDS.2585, ERR2221162.contigs.RAST.CDS.4191, ERR2221162.contigs.RAST.CDS.1372, ERR2221162.contigs.RAST.CDS.3970

Subsystem: Pentose phosphate pathway